Cysteine Metabolism in Erwinia oleae DAPP PG531
Subsystem of EMBL GEMs Erwinia oleae DAPP PG531, a genome-scale metabolic model of Erwinia oleae DAPP PG531. It holds 14 reactions and 30 genes.
The model file names no subsystems; reactions are grouped by the subsystem or pathway that their identifiers have in BiGG, VMH, KEGG or MetaCyc, so a group may be only a fragment of its pathway.

1. Alanyl aminopeptidase (cys-gly), EC 3.4.13.18
   Cys-Gly + H2O -> L-Cysteine + Glycine  (cytosol)
   Genes: WP_034943761.1 or WP_034949000.1 or WP_034949697.1 or WP_034949909.1 or WP_072016928.1

2. Cysteine synthase  Thiosulfate, EC 2.5.1.47, 2.5.1.49, 4.2.99.8
   O-Acetyl-L-serine + Reduced thioredoxin + Thiosulfate <-> Acetate + L-Cysteine + H+ + Sulfite + Oxidized thioredoxin  (cytosol)

3. Cysteine Desulfhydrase, EC 4.4.1.8
   L-Cysteine + H2O -> Hydrogen sulfide + Ammonium + Pyruvate  (cytosol)
   Genes: WP_034943365.1 or WP_034948459.1 or WP_034949390.1

4. Cysteine synthase, EC 2.5.1.65
   O-Acetyl-L-serine + Hydrogen sulfide -> Acetate + L-Cysteine + H+  (cytosol)
   Genes: WP_034943928.1 or WP_034943943.1 or WP_052118512.1

5. Cysteine desulfurase
   L-Cysteine -> L-Alanine + Sulfur  (cytosol)
   Genes: WP_072016928.1

6. Sulfite reductase  NADPH2, EC 1.8.1.2
   5 H+ + 3 Nicotinamide adenine dinucleotide phosphate - reduced + Sulfite -> 3 H2O + Hydrogen sulfide + 3 Nicotinamide adenine dinucleotide phosphate  (cytosol)
   Genes: WP_034918233.1 or (WP_034946667.1 and WP_034946669.1)

7. D-cysteine desulfhydrase, EC 4.4.1.15
   D-Cysteine + H2O -> Hydrogen sulfide + Ammonium + Pyruvate  (cytosol)
   Genes: WP_034949390.1 or WP_034949392.1

8. Sulfate adenyltransferase, EC 2.7.7.4
   ATP + GTP + H2O + Sulfate -> Adenosine 5'-phosphosulfate + GDP + Phosphate + Diphosphate  (cytosol)
   Genes: WP_034948671.1 or (WP_034950544.1 and WP_034950730.1)

9. Adenylyl-sulfate kinase, EC 2.7.1.25
   Adenosine 5'-phosphosulfate + ATP -> ADP + H+ + 3'-Phosphoadenylyl sulfate  (cytosol)
   Genes: WP_034943045.1 or WP_072016934.1

10. Phosphoadenylyl-sulfate reductase (thioredoxin), EC 1.8.4.8
   3'-Phosphoadenylyl sulfate + Reduced thioredoxin -> 2 H+ + Adenosine 3',5'-bisphosphate + Sulfite + Oxidized thioredoxin  (cytosol)
   Genes: WP_034916492.1 or WP_034918593.1 or WP_034946663.1 or (WP_034916492.1 and WP_034946663.1) or (WP_034918593.1 and WP_034946663.1)

11. 3',5'-bisphosphate nucleotidase, EC 3.1.3.7
   H2O + Adenosine 3',5'-bisphosphate -> AMP + Phosphate  (cytosol)
   Genes: WP_034944493.1

12. Phosphoadenylyl-sulfate reductase (glutaredoxin), EC 1.8.4.8
   Glutaredoxin (reduced) + 3'-Phosphoadenylyl sulfate -> Glutaredoxin (oxidized) + 2 H+ + Adenosine 3',5'-bisphosphate + Sulfite  (cytosol)
   Genes: WP_034913715.1 or WP_034914546.1 or WP_034943195.1 or WP_034946663.1 or (WP_034913715.1 and WP_034946663.1) or (WP_034914546.1 and WP_034946663.1) or (WP_034943195.1 and WP_034946663.1) or (WP_034946347.1 and WP_034946663.1)

13. Serine O-acetyltransferase, EC 2.3.1.30
   Acetyl-CoA + L-Serine <-> O-Acetyl-L-serine + Coenzyme A  (cytosol)
   Genes: WP_034918453.1

14. O-acetyl-L-serine sulfhydrylase, EC 2.5.1.47
   O-Acetyl-L-serine + Thiosulfate -> Acetate + S-Sulfo-L-cysteine  (cytosol)
   Genes: WP_034943928.1 or WP_034948252.1